EMBL GEMs Deferribacter desulfuricans SSM1: Amino acids and related molecules
Organism: Deferribacter desulfuricans SSM1
6 reactions and 5 genes.
The model file names no subsystems; reactions are grouped by the subsystem or pathway that their identifiers have in BiGG, VMH, KEGG or MetaCyc, so a group may be only a fragment of its pathway.

1. Histidinol phosphate transaminase (HSTPTr), EC 2.6.1.9
   L-Glutamate + 3-(Imidazol-4-yl)-2-oxopropyl phosphate => 2-Oxoglutarate + H+ + L-Histidinol phosphate  (cytosol)
   Genes: WP_013008794.1

2. Imidazolonepropionase (IZPN_1), EC 3.5.2, 3.5.2.7
   H2O + 4-Imidazolone-5-propanoate => N-Formimidoyl-L-glutamate  (cytosol)
   Genes: WP_013007656.1

3. Methylmalonate semialdehyde dehydrogenase  acylating (MMSDHir)
   Coenzyme A + Nicotinamide adenine dinucleotide + S Methylmalonate semialdehyde => CO2 + Nicotinamide adenine dinucleotide - reduced + Propanoyl-CoA  (cytosol)

4. Ornithine carbamoyltransferase (OCBT_1), EC 2.1.3.3
   Carbamoyl phosphate + L Ornithine <=> L-Citrulline + H+ + Phosphate  (cytosol)
   Genes: WP_041223692.1

5. Phosphoribosyl AMP cyclohydrolase (PRAMPC_1), EC 3.5.4.19
   H+ + H2O + 1-(5-Phosphoribosyl)-AMP => 1-(5-Phosphoribosyl)-5-[(5-phosphoribosylamino)methylideneamino]imidazole-4-carboxamide  (cytosol)
   Genes: WP_013008601.1

6. 2 keto 4 methylthiobutyrate transamination (UNK5)
   L-Aspartate + 2-keto-4-methylthiobutyrate => L-Methionine + Oxaloacetate  (cytosol)
   Genes: WP_013008689.1

Genes: WP_013008794.1, WP_013007656.1, WP_041223692.1, WP_013008601.1, WP_013008689.1